methylsalicylate biosynthesis

Organism: Zea mays Il14H
Source: MaizeGDB_E2P2_Il14H E2P2 pathway table (computationally predicted pathway/genome database)

Identifier: PWY18C3-22
Pathway class: Salicylate Biosynthesis
Linked pathways: methylsalicylate -> methylsalicylate degradation -> phenylpropanoid volatiles glycoconjugation (tomato); salicylate -> salicylate biosynthesis II
Expected taxonomic range: Magnoliopsida
Expected taxonomic range: Magnoliopsida
References: PMID 9881368, 24692651, 23955880, 26197563, 16222805, 11960742, 20462477, 23383981, 12921438, 8880210, 17810266, 15283665, 17904410, 17916738, 17916698, 19131332, 21311035, 20070566, 20059742

Summary (from the reference record of this pathway):
The organic volatile methylsalicylate is one of the more than 400 identified volatile organic compounds (VOCs) in plants detected so far [PMID 9881368] which play important roles in defining taste and aroma in fruits such as tomato [PMID 24692651]. But VOCs also represent compounds involved in plant defense through luring predators to plants preyed on by pests [PMID 23955880, 26197563, 16222805] and reproductive biology by attracting pollinators [PMID 11960742, 20462477, 23383981, 12921438]. Although hundreds of VOCs have been found in tomato, methylsalicylate belongs to the few aroma and flavor forming volatile compounds which are above the range of olfactory threshold perceivable by humans. Methylsalicylate is the principal compound (98%) found in essential oil of the perennial plant wintergreen (Gaultheria procumbens) and has been frequently used as food and medicinal additive claimed to have contributed to a drop in cardiovascular mortality in the United States. On the other side, methylsalicylate has also been under investigation because of potential poisoning effects on humans [PMID 8880210]. The catalyzing enzyme, i.e. salicylate 1-O-methyltransferase has been first characterized from Clarkia breweri which is also a member of a new methyltransferase family referred to as SABATH. Salicylate is known as an hormone that is involved in systemic disease resistant in plants, also referred to as systemic acquired resistance (SAR) [PMID 17810266, 15283665, 17904410] but growing evidence points to methylsalicylate as the transmitted signal [PMID 17916738, 17916698, 19131332, 21311035]. However, in order to initiate SAR methylsalicylate must be converted back to salicylate at the target location because in many cases O-methylester of plant hormones have been shown to be ineffective (see methylsalicylate degradation). In tomato, a cDNA encoding a salicylate O-methyltransferase (SAMT1) has been identified, cloned and expressed in E. coli and subsequently subjected to biochemical assays to determine catalytic properties of the enzyme [PMID 20070566]. It could be demonstrated that the SAMT1 encoded protein was very specific for salicylate forming methylsalicylate, hence acting as a salicylate 1-O-methyltransferase. This finding was confirmed by in vivo experiments with sense and antisense transgenic plants either producing significantly more methylsalicylate than control plants or significantly less of the methylsalicylate product [PMID 20070566]. In addition, silencing SAMT1 resulted in a higher infection rate by spider mites (Tetranychus urticae) in tomato because this plant pest became virtually undetectable for their predators. The switching-off of SAMT1 also made tomato plants more prone towards the root fungus Fusarium oxysporum indicating that SAMT1 and its encoded enzyme is able to interfere with direct and indirect plant defense reactions [PMID 20059742].

Reactions in order:
1. S-adenosyl-L-methionine + salicylate => methylsalicylate + S-adenosyl-L-homocysteine (EC 2.1.1.274; RXN-6723)
   enzyme: salicylate carboxymethyltransferase, encoded by Zm00028ab125580, Zm00028ab159380

Genes (2): Zm00028ab125580, Zm00028ab159380
